# Adherens junction - Gekko japonicus (Schlegel's Japanese gecko)
KEGG pathway gja04520
Organism: Gekko japonicus (Schlegel's Japanese gecko) (Eukaryotes > Animals > Reptiles > Squamata)
Derived from the reference map by orthology, which does not show that the pathway is active here.
Class: Cellular Processes > Cellular community - eukaryotes

[Interactions and regulation (reference wiring, genes placed by orthology)]
* NECTIN1 group (NECTIN1, NECTIN3, NECTIN4, 107115266 [NECTIN2]) binds NECTIN1 group.
* NECTIN1 group activates PARD3/107123499 [PARD3].
* NECTIN1 group acts indirectly on SRC.
* SRC activates FARP2 by phosphorylation.
* SRC acts indirectly on RAC1/RAC2/RAC3.
* FARP2 activates CDC42.
* CDC42 activates 107112840 [WASL]/107115724 [WASL]/107120737 [WASL] and IQGAP1.
* CDC42 acts indirectly on RAC1/RAC2/RAC3.
* 107112840 [WASL]/107115724 [WASL]/107120737 [WASL] activates ACTG1/107106287 [ACTB_G1]/107117852 [ACTB_G1].
* ACTG1/107106287 [ACTB_G1]/107117852 [ACTB_G1] binds ACTN4/ACTN1, VCL, TJP1 and CTNNA1/CTNNA2.
* ACTN4/ACTN1 binds LMO7 and SSX2IP/107119364 [SSX2IP].
* LMO7 binds AFDN.
* AFDN binds NECTIN1 group.
* AFDN activates ACTG1/107106287 [ACTB_G1]/107117852 [ACTB_G1].
* SSX2IP/107119364 [SSX2IP] binds AFDN.
* CTNNA1/CTNNA2 binds ACTN4/ACTN1, VCL and CTNNB1.
* VCL binds SORBS1.
* SORBS1 binds AFDN.
* IQGAP1 activates ACTG1/107106287 [ACTB_G1]/107117852 [ACTB_G1].
* RAC1/RAC2/RAC3 activates IQGAP1 and the complex of WASF2 group (WASF2, WASF1, WASF3, 107124673 [WASF3]) + BAIAP2/107113130 [BAIAP2].
* The complex of WASF2 group + BAIAP2/107113130 [BAIAP2] activates ACTG1/107106287 [ACTB_G1]/107117852 [ACTB_G1].
* CTNND1 activates RAC1 group (RAC1, CDC42, RAC2, RAC3).
* RAC1 group inhibits IQGAP1.
* ACP1 activates CTNNB1 by dephosphorylation.
* PTPRM activates CTNNB1 and CTNND1 by dephosphorylation.
* 107106524 [CDH1]/107106525 [CDH1]/107106526 [CDH1] binds 107106524 [CDH1]/107106525 [CDH1]/107106526 [CDH1] and CTNNB1.
* CSNK2A2 group (CSNK2A2, CSNK2B, 107110674 [CSNK2A], 107115698 [CSNK2A]) activates CTNNB1 by phosphorylation.
* RHOA/107106083 [RHOA]/107124777 [RHOA] activates ACTG1/107106287 [ACTB_G1]/107117852 [ACTB_G1].
* PTPRB activates CTNNB1 by dephosphorylation.
* PTPRF activates CTNNB1 by dephosphorylation.
* PTPN1 activates CTNNB1 by dephosphorylation.
* PTPN6 activates CTNND1 by dephosphorylation.
* 107108401 [PTPRJ] activates CTNND1 by dephosphorylation.
* CTNND1 inhibits RHOA/107106083 [RHOA]/107124777 [RHOA].
* TCF7 group (TCF7, TCF7L1, TCF7L2, LEF1) binds CTNNB1.
* IGF1R inhibits CTNNB1 by phosphorylation.
* CTNNB1 activates CTNNB1.
* 107106524 [CDH1]/107106525 [CDH1]/107106526 [CDH1] dissociates from 107106524 [CDH1]/107106525 [CDH1]/107106526 [CDH1] and CTNNB1.
* IQGAP1 inhibits CTNNB1.
* SRC inhibits CTNNB1 by phosphorylation.
* YES1 inhibits CTNND1 by phosphorylation.
* YES1 activates FGR/FYN and FER/107110081 [FER] by phosphorylation.
* FER/107110081 [FER] inhibits CTNNB1 and CTNND1 by phosphorylation.
* FGR/FYN inhibits CTNNB1 and CTNND1 by phosphorylation.
* CTNNA1/CTNNA2 dissociates from CTNNB1 and ACTG1/107106287 [ACTB_G1]/107117852 [ACTB_G1].
* CTNNA1/CTNNA2 binds TJP1 and AFDN.
* ACTG1/107106287 [ACTB_G1]/107117852 [ACTB_G1] binds AFDN.
* CDH5 binds CDH5.
* CDH5 binds CTNNB1.
* CTNNB1 binds CCM2.
* CCM2 binds PDCD10 and SMURF1/SMURF2.
* SMURF1/SMURF2 inhibits RHOA/107106083 [RHOA]/107124777 [RHOA] by ubiquitination.
* RHOA/107106083 [RHOA]/107124777 [RHOA] activates ROCK1/ROCK2.
* ROCK1/ROCK2 activates MYL2 group (MYL2, MYL5, MYL7, MYL9, MYL10, MYL11, 107118014 [MYL12]) by phosphorylation.
* MET inhibits CTNND1 and CTNNB1 by phosphorylation.
* EGFR/ERBB2 inhibits CTNND1 and CTNNB1 by phosphorylation.
* EGFR/ERBB2 acts indirectly on MAPK1/MAPK3.
* MAPK1/MAPK3 acts indirectly on SNAI2.
* FGFR1 acts indirectly on SNAI1.
* TGFBR1/107125145 [TGFBR2]/107125583 [TGFBR2] acts indirectly on SNAI1 and the complex of SMAD4/107110886 [SMAD4] + SMAD3.
* 107109859 [HEG] binds KRIT1.
* KRIT1 binds CCM2 and RAP1A/RAP1B.
* ARHGAP29 inhibits RHOA/107106083 [RHOA]/107124777 [RHOA].
* MAP3K7 activates NLK/107117625 [NLK] by phosphorylation.

[Genes]
* CTNNB1 (107105520): catenin beta 1 [K02105]
* TCF7 (107125983): transcription factor 7 (T-cell specific, HMG-box) [K02620]
* 107110674: casein kinase II subunit alpha-like [K03097; EC 2.7.11.1]
* CSNK2A2 (107114132): casein kinase 2 alpha 2 [K03097; EC 2.7.11.1]
* 107115698: casein kinase II subunit alpha [K03097; EC 2.7.11.1]
* CSNK2B (107109804): casein kinase 2 beta [K03115]
* PARD3 (107123488): partitioning defective protein 3 [K04237]
* 107123499: partitioning defective protein 3 [K04237]
* RAP1A (107112269): RAP1A, member of RAS oncogene family [K04353]
* EGFR (107119225): epidermal growth factor receptor [K04361; EC 2.7.10.1]
* FGFR1 (107113006): fibroblast growth factor receptor 1 [K04362; EC 2.7.10.1]
* MAPK1 (107115252): mitogen-activated protein kinase 1 [K04371; EC 2.7.11.24]
* MAPK3 (107117455): mitogen-activated protein kinase 3 [K04371; EC 2.7.11.24]
* 107125145: TGF-beta receptor type-2 [K04388; EC 2.7.11.30]
* 107125583: TGF-beta receptor type-2-like [K04388; EC 2.7.11.30]
* RAC1 (107123053): ras-related C3 botulinum toxin substrate 1 (rho family, small GTP binding protein Rac1) [K04392]
* CDC42 (107116700): cell division cycle 42 [K04393]
* MAP3K7 (107114874): mitogen-activated protein kinase kinase kinase 7 [K04427; EC 2.7.11.25]
* 107117625: serine/threonine-protein kinase NLK2-like [K04468; EC 2.7.11.24]
* NLK (107119464): nemo like kinase [K04468; EC 2.7.11.24]
* TCF7L1 (107117396): transcription factor 7 like 1 [K04490]
* TCF7L2 (107121002): transcription factor 7 like 2 [K04491]
* LEF1 (107123114): lymphoid enhancer binding factor 1 [K04492]
* CREBBP (107109304): CREB binding protein [K04498; EC 2.3.1.48]
* EP300 (107117161): E1A binding protein p300 [K04498; EC 2.3.1.48]
* 107110886: mothers against decapentaplegic homolog 4-like [K04501]
* SMAD4 (107122009): SMAD family member 4 [K04501]
* 107106083: Ras homolog gene family, member A [K04513]
* RHOA (107107158): ras homolog family member A [K04513]
* 107124777: Ras homolog gene family, member A [K04513]
* ROCK1 (107120578): Rho associated coiled-coil containing protein kinase 1 [K04514; EC 2.7.11.39]
* INSR (107121673): insulin receptor [K04527; EC 2.7.10.1]
* TGFBR1 (107109116): transforming growth factor beta receptor 1 [K04674; EC 2.7.11.30]
* SMURF1 (107113584): SMAD specific E3 ubiquitin protein ligase 1 [K04678; EC 2.3.2.26]
* SMURF2 (107120879): SMAD specific E3 ubiquitin protein ligase 2 [K04678; EC 2.3.2.26]
* ERBB2 (107114744): erb-b2 receptor tyrosine kinase 2 [K05083; EC 2.7.10.1]
* IGF1R (107121607): insulin like growth factor 1 receptor [K05087; EC 2.7.10.1]
* MET (107114504): MET proto-oncogene, receptor tyrosine kinase [K05099; EC 2.7.10.1]
* BAIAP2 (107108222): BAI1 associated protein 2 [K05627]
* 107113130: brain-specific angiogenesis inhibitor 1-associated protein 2-like [K05627]
* 107106524: B-cadherin-like [K05689]
* 107106525: B-cadherin-like [K05689]
* 107106526: B-cadherin-like [K05689]
* CTNND1 (107108970): catenin (cadherin-associated protein), delta 1 [K05690]
* CTNNA1 (107110269): catenin alpha [K05691]
* CTNNA2 (107119705): catenin alpha [K05691]
* 107106287: actin, cytoplasmic 1-like [K05692]
* ACTG1 (107108307): actin gamma 1 [K05692]
* 107117852: actin, cytoplasmic type 5 [K05692]
* PTPRM (107106452): protein tyrosine phosphatase, receptor type M [K05693; EC 3.1.3.48]
* PTPRB (107105707): protein tyrosine phosphatase, receptor type B [K05694; EC 3.1.3.48]
* PTPRF (107109525): protein tyrosine phosphatase, receptor type F [K05695; EC 3.1.3.48]
* PTPN1 (107111128): protein tyrosine phosphatase, non-receptor type 1 [K05696; EC 3.1.3.48]
* PTPN6 (107116796): protein tyrosine phosphatase, non-receptor type 6 [K05697; EC 3.1.3.48]
* 107108401: receptor-type tyrosine-protein phosphatase eta-like [K05698; EC 3.1.3.48]
* ACTN4 (107106834): actinin alpha 4 [K05699]
* ACTN1 (107112209): actinin alpha 1 [K05699]
* VCL (107113229): vinculin [K05700]
* TJP1 (107117388): tight junction protein 1 [K05701]
* AFDN (107119630): afadin [K05702]
* FGR (107116654): FGR proto-oncogene, Src family tyrosine kinase [K05703; EC 2.7.10.2]
* FYN (107118444): FYN proto-oncogene, Src family tyrosine kinase [K05703; EC 2.7.10.2]
* SRC (107109696): SRC proto-oncogene, non-receptor tyrosine kinase [K05704; EC 2.7.10.2]
* YES1 (107122373): YES proto-oncogene 1, Src family tyrosine kinase [K05705; EC 2.7.10.2]
* SNAI2 (107107200): snail 2 [K05706]
* SNAI1 (107107777): snail 1 [K05707]
* WASF2 (107116649): WAS protein family member 2 [K05748]
* WASF1 (107106878): WAS protein family member 1 [K05753]
* NECTIN1 (107110232): poliovirus receptor-related protein 1 [K06081]
* FARP2 (107114556): FERM, RhoGEF and pleckstrin domain protein 2 [K06082]
* WASF3 (107112639): WAS protein family, member 3 [K06083]
* 107124673: WAS protein family, member 3 [K06083]
* LMO7 (107115422): F-box protein 20 [K06084]
* SSX2IP (107117295): SSX family member 2 interacting protein [K06085]
* 107119364: afadin- and alpha-actinin-binding protein-like [K06085]
* SORBS1 (107106942): sorbin and SH3 domain containing 1 [K06086]
* 107115266: poliovirus receptor-related protein 2 [K06531]
* CDH5 (107119775): cadherin 5, type 2, VE-cadherin [K06533]
* NECTIN3 (107117575): poliovirus receptor-related protein 3 [K06592]
* NECTIN4 (107107961): poliovirus receptor-related 4 [K06593]
* RAP1B (107105721): RAP1B, member of RAS oncogene family [K07836]
* RAC2 (107120055): ras-related C3 botulinum toxin substrate 2 (rho family, small GTP binding protein Rac2) [K07860]
* RAC3 (107118111): ras-related C3 botulinum toxin substrate 3 (rho family, small GTP binding protein Rac3) [K07861]
* 107110081: tyrosine-protein kinase Fer-like [K08889; EC 2.7.10.2]
* FER (107120455): FER tyrosine kinase [K08889; EC 2.7.10.2]
* MYL2 (107112184): myosin light chain 2 [K10351]
* MYL5 (107117236): myosin light chain 5 [K12753]
* MYL7 (107117400): myosin light chain 7 [K12754]
* MYL9 (107112280): myosin light chain 9 [K12755]
* MYL10 (107107690): myosin light chain 10 [K12756]
* 107118014: myosin regulatory light chain 12 [K12757]
* MYL11 (107106266): myosin light chain, phosphorylatable, fast skeletal muscle [K12758]
* ACP1 (107122577): acid phosphatase 1, soluble [K14394; EC 3.1.3.2, 3.1.3.48]
* IQGAP1 (107109718): IQ motif containing GTPase activating protein 1 [K16848]
* ROCK2 (107114818): Rho associated coiled-coil containing protein kinase 2 [K17388; EC 2.7.11.39]
* KRIT1 (107108230): Krev interaction trapped protein 1 [K17705]
* PDCD10 (107125966): programmed cell death protein 10 [K18269]
* ARHGAP29 (107112256): Rho GTPase-activating protein 29 [K20644]
* SMAD3 (107105564): SMAD family member 3 [K23605]
* 107112840: wiskott-Aldrich syndrome protein-like [K23612]
* 107115724: neural Wiskott-Aldrich syndrome protein-like [K23612]
* 107120737: wiskott-Aldrich syndrome protein homolog [K23612]
* 107109859: protein HEG [K24472]
* CCM2 (107110699): cerebral cavernous malformations 2 [K26416]
